Purine metabolism - Sphaerochaeta globosa
KEGG pathway sbu00230
Organism: Sphaerochaeta globosa (Prokaryotes > Bacteria > Spirochaetota > Sphaerochaeta)
Derived from the reference map by orthology, which does not show that the pathway is active here.
Class: Metabolism > Nucleotide metabolism

De novo purine biosynthesis, PRPP + glutamine => IMP (module M00048, partly present)
1) 5-Phospho-alpha-D-ribose 1-diphosphate + L-Glutamine => 5-Phosphoribosylamine. 5-Phosphoribosylamine + Diphosphate + L-Glutamate <=> L-Glutamine + 5-Phospho-alpha-D-ribose 1-diphosphate + H2O (R01072, EC 2.4.2.14). Catalysed by amidophosphoribosyltransferase: SpiBuddy_2154.
2) 5-Phosphoribosylamine => 5'-Phosphoribosylglycinamide. ATP + 5-Phosphoribosylamine + Glycine <=> ADP + Orthophosphate + 5'-Phosphoribosylglycinamide (R04144, EC 6.3.4.13). Catalysed by phosphoribosylamine---glycine ligase: SpiBuddy_2804.
3) 5'-Phosphoribosylglycinamide => 5'-Phosphoribosyl-N-formylglycinamide. 10-Formyltetrahydrofolate + 5'-Phosphoribosylglycinamide <=> Tetrahydrofolate + 5'-Phosphoribosyl-N-formylglycinamide (R04325, EC 2.1.2.2). Catalysed by phosphoribosylglycinamide formyltransferase 1: SpiBuddy_2152.
4) 5'-Phosphoribosyl-N-formylglycinamide => 2-(Formamido)-N1-(5'-phosphoribosyl)acetamidine. ATP + 5'-Phosphoribosyl-N-formylglycinamide + L-Glutamine + H2O <=> ADP + Orthophosphate + 2-(Formamido)-N1-(5'-phosphoribosyl)acetamidine + L-Glutamate (R04463, EC 6.3.5.3). Catalysed by phosphoribosylformylglycinamidine synthase: SpiBuddy_2149.
5) 2-(Formamido)-N1-(5'-phosphoribosyl)acetamidine => Aminoimidazole ribotide. ATP + 2-(Formamido)-N1-(5'-phosphoribosyl)acetamidine <=> ADP + Orthophosphate + Aminoimidazole ribotide (R04208, EC 6.3.3.1). Catalysed by phosphoribosylformylglycinamidine cyclo-ligase: SpiBuddy_2153.
6) Aminoimidazole ribotide => 5-Carboxyamino-1-(5-phospho-D-ribosyl)imidazole. Reaction R07404. No gene is listed for this step.
7) 5-Carboxyamino-1-(5-phospho-D-ribosyl)imidazole <=> 1-(5-Phospho-D-ribosyl)-5-amino-4-imidazolecarboxylate (R07405, EC 5.4.99.18). Catalysed by 5-(carboxyamino)imidazole ribonucleotide mutase: SpiBuddy_2156.
8) 1-(5-Phospho-D-ribosyl)-5-amino-4-imidazolecarboxylate <=> 1-(5'-Phosphoribosyl)-5-amino-4-(N-succinocarboxamide)-imidazole. ATP + 1-(5-Phospho-D-ribosyl)-5-amino-4-imidazolecarboxylate + L-Aspartate <=> ADP + Orthophosphate + 1-(5'-Phosphoribosyl)-5-amino-4-(N-succinocarboxamide)-imidazole (R04591, EC 6.3.2.6). Catalysed by phosphoribosylaminoimidazole-succinocarboxamide synthase: SpiBuddy_2155.
9) 1-(5'-Phosphoribosyl)-5-amino-4-(N-succinocarboxamide)-imidazole <=> 1-(5'-Phosphoribosyl)-5-amino-4-imidazolecarboxamide. 1-(5'-Phosphoribosyl)-5-amino-4-(N-succinocarboxamide)-imidazole <=> Fumarate + 1-(5'-Phosphoribosyl)-5-amino-4-imidazolecarboxamide (R04559, EC 4.3.2.2). Catalysed by adenylosuccinate lyase: SpiBuddy_0642.
10) 1-(5'-Phosphoribosyl)-5-amino-4-imidazolecarboxamide => 1-(5'-Phosphoribosyl)-5-formamido-4-imidazolecarboxamide. 10-Formyltetrahydrofolate + 1-(5'-Phosphoribosyl)-5-amino-4-imidazolecarboxamide <=> Tetrahydrofolate + 1-(5'-Phosphoribosyl)-5-formamido-4-imidazolecarboxamide (R04560, EC 2.1.2.3). Catalysed by phosphoribosylaminoimidazolecarboxamide formyltransferase / IMP cyclohydrolase: SpiBuddy_2151.
11) 1-(5'-Phosphoribosyl)-5-formamido-4-imidazolecarboxamide <=> IMP. IMP + H2O <=> 1-(5'-Phosphoribosyl)-5-formamido-4-imidazolecarboxamide (R01127, EC 3.5.4.10). Catalysed by phosphoribosylaminoimidazolecarboxamide formyltransferase / IMP cyclohydrolase: SpiBuddy_2151.

Adenine ribonucleotide degradation, AMP => Urate (module M00958, partly present)
1) AMP => IMP. Reaction R00181. No gene is listed for this step.
2) IMP => Inosine. IMP + H2O <=> Inosine + Orthophosphate (R01126, EC 3.1.3.5). Catalysed by 5'/3'-nucleotidase: SpiBuddy_2793; 5'-nucleotidase / UDP-sugar diphosphatase: SpiBuddy_1928.
3) From the substrate of step 1: AMP => Adenosine. AMP + H2O <=> Adenosine + Orthophosphate (R00183, EC 3.1.3.5). Catalysed by 5'/3'-nucleotidase: SpiBuddy_2793; 5'-nucleotidase / UDP-sugar diphosphatase: SpiBuddy_1928.
4) Adenosine => Inosine. Adenosine + H2O <=> Inosine + Ammonia (R01560, EC 3.5.4.4). Catalysed by adenosine deaminase: SpiBuddy_2960.
5) Inosine <=> Hypoxanthine. Inosine + Orthophosphate <=> Hypoxanthine + alpha-D-Ribose 1-phosphate (R01863, EC 2.4.2.1). Catalysed by purine-nucleoside phosphorylase: SpiBuddy_2997; purine-nucleoside phosphorylase: SpiBuddy_0930, SpiBuddy_1256.
6) Hypoxanthine => Xanthine. Hypoxanthine + NAD+ + H2O <=> Xanthine + NADH + H+ (R01768, EC 1.17.1.4). Catalysed by xanthine dehydrogenase molybdenum-binding subunit: SpiBuddy_2565; xanthine dehydrogenase FAD-binding subunit: SpiBuddy_2566, SpiBuddy_2599, SpiBuddy_2918.
7) Xanthine => Urate. Xanthine + NAD+ + H2O <=> Urate + NADH + H+ (R02103, EC 1.17.1.4). Catalysed by xanthine dehydrogenase molybdenum-binding subunit: SpiBuddy_2565; xanthine dehydrogenase FAD-binding subunit: SpiBuddy_2566, SpiBuddy_2599, SpiBuddy_2918.

Guanine ribonucleotide degradation, GMP => Urate (module M00959, partly present)
1) GMP => Guanosine. GMP + H2O <=> Guanosine + Orthophosphate (R01227, EC 3.1.3.5). Catalysed by 5'/3'-nucleotidase: SpiBuddy_2793; 5'-nucleotidase / UDP-sugar diphosphatase: SpiBuddy_1928.
2) Guanosine <=> Guanine. Guanosine + Orthophosphate <=> Guanine + alpha-D-Ribose 1-phosphate (R02147, EC 2.4.2.1). Catalysed by purine-nucleoside phosphorylase: SpiBuddy_2997; purine-nucleoside phosphorylase: SpiBuddy_0930, SpiBuddy_1256.
3) Guanine => Xanthine. Guanine + H2O <=> Xanthine + Ammonia (R01676, EC 3.5.4.3). Catalysed by guanine deaminase: SpiBuddy_1196.
4) Xanthine => Urate. Reaction R02103 (SpiBuddy_2565, SpiBuddy_2566, SpiBuddy_2599, SpiBuddy_2918), as in step 7 of module M00958.

Adenine ribonucleotide biosynthesis, IMP => ADP,ATP (module M00049, partly present)
1) IMP => N6-(1,2-Dicarboxyethyl)-AMP. GTP + IMP + L-Aspartate <=> GDP + Orthophosphate + N6-(1,2-Dicarboxyethyl)-AMP (R01135, EC 6.3.4.4). Catalysed by adenylosuccinate synthase: SpiBuddy_0657.
2) N6-(1,2-Dicarboxyethyl)-AMP => AMP. N6-(1,2-Dicarboxyethyl)-AMP <=> Fumarate + AMP (R01083, EC 4.3.2.2). Catalysed by adenylosuccinate lyase: SpiBuddy_0642.
3) AMP <=> ADP. ATP + AMP <=> 2 ADP (R00127, EC 2.7.4.3). Catalysed by adenylate kinase: SpiBuddy_1470.
4) ADP <=> ATP. Reaction R00331. No gene is listed for this step.

Guanine ribonucleotide biosynthesis, IMP => GDP,GTP (module M00050, partly present)
1) IMP => Xanthosine 5'-phosphate. IMP + NAD+ + H2O <=> Xanthosine 5'-phosphate + NADH + H+ (R01130, EC 1.1.1.205). Catalysed by IMP dehydrogenase: SpiBuddy_1467.
2) Xanthosine 5'-phosphate => GMP. ATP + Xanthosine 5'-phosphate + Ammonia <=> AMP + Diphosphate + GMP (R01230, EC 6.3.5.2). Catalysed by GMP synthase (glutamine-hydrolysing): SpiBuddy_0844. Alternatively: ATP + Xanthosine 5'-phosphate + L-Glutamine + H2O <=> AMP + Diphosphate + GMP + L-Glutamate (R01231, EC 6.3.5.2). Catalysed by GMP synthase (glutamine-hydrolysing): SpiBuddy_0844.
3) GMP <=> GDP. Reaction R00332. No gene is listed for this step.
4) GDP <=> GTP. Reaction R00330. No gene is listed for this step.

Further reactions
  D-Ribose 5-phosphate => 5-Phospho-alpha-D-ribose 1-diphosphate. ATP + D-Ribose 5-phosphate <=> AMP + 5-Phospho-alpha-D-ribose 1-diphosphate (R01049, EC 2.7.6.1). Catalysed by ribose-phosphate pyrophosphokinase: SpiBuddy_2027.
  1-(5'-Phosphoribosyl)-5-amino-4-imidazolecarboxamide <=> 5-Amino-4-imidazolecarboxyamide. 1-(5'-Phosphoribosyl)-5-amino-4-imidazolecarboxamide + Diphosphate <=> 5-Amino-4-imidazolecarboxyamide + 5-Phospho-alpha-D-ribose 1-diphosphate (R04378, EC 2.4.2.7). Catalysed by adenine phosphoribosyltransferase: SpiBuddy_1293.
  Adenine => Hypoxanthine. Adenine + H2O <=> Hypoxanthine + Ammonia (R01244, EC 3.5.4.2). Catalysed by adenine deaminase: SpiBuddy_1806, SpiBuddy_2560, SpiBuddy_2563.
  Hypoxanthine => IMP. IMP + Diphosphate <=> Hypoxanthine + 5-Phospho-alpha-D-ribose 1-diphosphate (R01132, EC 2.4.2.8). Catalysed by hypoxanthine phosphoribosyltransferase: SpiBuddy_0659.
  Adenine <=> Deoxyadenosine. Deoxyadenosine + Orthophosphate <=> Adenine + 2-Deoxy-D-ribose 1-phosphate (R02557, EC 2.4.2.1). Catalysed by purine-nucleoside phosphorylase: SpiBuddy_2997; purine-nucleoside phosphorylase: SpiBuddy_0930, SpiBuddy_1256.
  dAMP <=> dADP. ATP + dAMP <=> ADP + dADP (R01547, EC 2.7.4.3). Catalysed by adenylate kinase: SpiBuddy_1470.
  dAMP <=> Deoxyadenosine. dAMP + H2O <=> Deoxyadenosine + Orthophosphate (R02088, EC 3.1.3.5). Catalysed by 5'/3'-nucleotidase: SpiBuddy_2793; 5'-nucleotidase / UDP-sugar diphosphatase: SpiBuddy_1928.
  Deoxyadenosine => Deoxyinosine. Deoxyadenosine + H2O <=> Deoxyinosine + Ammonia (R02556, EC 3.5.4.4). Catalysed by adenosine deaminase: SpiBuddy_2960.
  Deoxyinosine <=> Hypoxanthine. Deoxyinosine + Orthophosphate <=> Hypoxanthine + 2-Deoxy-D-ribose 1-phosphate (R02748, EC 2.4.2.1). Catalysed by purine-nucleoside phosphorylase: SpiBuddy_2997; purine-nucleoside phosphorylase: SpiBuddy_0930, SpiBuddy_1256.
  AMP <=> Adenine. AMP + Diphosphate <=> Adenine + 5-Phospho-alpha-D-ribose 1-diphosphate (R00190, EC 2.4.2.7). Catalysed by adenine phosphoribosyltransferase: SpiBuddy_1293.
  Adenosine <=> Adenine. Adenosine + Orthophosphate <=> Adenine + alpha-D-Ribose 1-phosphate (R01561, EC 2.4.2.1). Catalysed by purine-nucleoside phosphorylase: SpiBuddy_2997; purine-nucleoside phosphorylase: SpiBuddy_0930, SpiBuddy_1256.
  Xanthine => Xanthosine 5'-phosphate. Xanthosine 5'-phosphate + Diphosphate <=> Xanthine + 5-Phospho-alpha-D-ribose 1-diphosphate (R02142, EC 2.4.2.8). Catalysed by hypoxanthine phosphoribosyltransferase: SpiBuddy_0659.
  Xanthosine 5'-phosphate => Xanthosine. Xanthosine 5'-phosphate + H2O <=> Xanthosine + Orthophosphate (R02719, EC 3.1.3.5). Catalysed by 5'/3'-nucleotidase: SpiBuddy_2793; 5'-nucleotidase / UDP-sugar diphosphatase: SpiBuddy_1928.
  Xanthosine <=> Xanthine. Xanthosine + Orthophosphate <=> Xanthine + alpha-D-Ribose 1-phosphate (R02297, EC 2.4.2.1). Catalysed by purine-nucleoside phosphorylase: SpiBuddy_2997; purine-nucleoside phosphorylase: SpiBuddy_0930, SpiBuddy_1256.
  Carbamoyl phosphate => HCO3- + Ammonia. ATP + Ammonia + HCO3- <=> ADP + Carbamoyl phosphate + H2O (R00150, EC 2.7.2.2). Catalysed by carbamate kinase: SpiBuddy_1648.
  ADP => dADP. dADP + Thioredoxin disulfide + H2O <=> Thioredoxin + ADP (R02017, EC 1.17.4.1). Catalysed by ribonucleoside-diphosphate reductase alpha chain: SpiBuddy_0062.
  ATP => 3',5'-Cyclic AMP. ATP <=> 3',5'-Cyclic AMP + Diphosphate (R00089, EC 4.6.1.1). Catalysed by adenylate cyclase, class 2: SpiBuddy_1483.
  3',5'-Cyclic AMP => AMP. 3',5'-Cyclic AMP + H2O <=> AMP (R00191, EC 3.1.4.53). Catalysed by 3',5'-cyclic-AMP phosphodiesterase: SpiBuddy_1137, SpiBuddy_1546.
  ATP => dATP. ATP + Formate <=> dATP + CO2 + H2O (R11634, EC 1.1.98.6). Catalysed by ribonucleoside-triphosphate reductase (formate): SpiBuddy_0009.
  Guanine => GMP. GMP + Diphosphate <=> Guanine + 5-Phospho-alpha-D-ribose 1-diphosphate (R01229, EC 2.4.2.8). Catalysed by hypoxanthine phosphoribosyltransferase: SpiBuddy_0659.
  GDP => dGDP. dGDP + Thioredoxin disulfide + H2O <=> GDP + Thioredoxin (R02019, EC 1.17.4.1). Catalysed by ribonucleoside-diphosphate reductase alpha chain: SpiBuddy_0062.
  dGTP => dGMP. dGTP + H2O <=> dGMP + Diphosphate (R01855, EC 3.6.1.-). Catalysed by XTP/dITP diphosphohydrolase: SpiBuddy_1078.
  dGMP <=> Deoxyguanosine. dGMP + H2O <=> Deoxyguanosine + Orthophosphate (R01968, EC 3.1.3.5). Catalysed by 5'/3'-nucleotidase: SpiBuddy_2793; 5'-nucleotidase / UDP-sugar diphosphatase: SpiBuddy_1928.
  N6-Succino-2-amino-2'-deoxyadenylate => dZMP. N6-Succino-2-amino-2'-deoxyadenylate <=> dZMP + Fumarate (R12851, EC 4.3.2.2). Catalysed by adenylosuccinate lyase: SpiBuddy_0642.
  Deoxyguanosine <=> Guanine. Deoxyguanosine + Orthophosphate <=> Guanine + 2-Deoxy-D-ribose 1-phosphate (R01969, EC 2.4.2.1). Catalysed by purine-nucleoside phosphorylase: SpiBuddy_2997; purine-nucleoside phosphorylase: SpiBuddy_0930, SpiBuddy_1256.
  dGTP => Deoxyguanosine. dGTP + H2O <=> Deoxyguanosine + Triphosphate (R01856, EC 3.1.5.1). Catalysed by dGTPase: SpiBuddy_1230.
  GTP => Guanosine 3'-diphosphate 5'-triphosphate. ATP + GTP <=> AMP + Guanosine 3'-diphosphate 5'-triphosphate (R00429, EC 2.7.6.5). Catalysed by GTP diphosphokinase / guanosine-3',5'-bis(diphosphate) 3'-diphosphatase: SpiBuddy_2084.
  Guanosine 3',5'-bis(diphosphate) <=> GDP. Guanosine 3',5'-bis(diphosphate) + H2O <=> GDP + Diphosphate (R00336, EC 3.1.7.2). Catalysed by GTP diphosphokinase / guanosine-3',5'-bis(diphosphate) 3'-diphosphatase: SpiBuddy_2084.
  GTP => 3',5'-Cyclic GMP. GTP <=> 3',5'-Cyclic GMP + Diphosphate (R00434, EC 4.6.1.1). Catalysed by adenylate cyclase, class 2: SpiBuddy_1483.
  GTP => dGTP. GTP + Formate <=> dGTP + CO2 + H2O (R11633, EC 1.1.98.6). Catalysed by ribonucleoside-triphosphate reductase (formate): SpiBuddy_0009.
  ITP => IMP. ITP + H2O <=> IMP + Diphosphate (R00720, EC 3.6.1.66). Catalysed by XTP/dITP diphosphohydrolase: SpiBuddy_1078.
  ADP-ribose => D-Ribose 5-phosphate. ADP-ribose + H2O <=> AMP + D-Ribose 5-phosphate (R01054, EC 3.6.1.13, 3.6.1.-). Catalysed by ADP-ribose diphosphatase: SpiBuddy_0564.
  alpha-D-Ribose 1-phosphate <=> D-Ribose 5-phosphate (R01057, EC 5.4.2.2). Catalysed by phosphoglucomutase: SpiBuddy_1993.
  XTP => Xanthosine 5'-phosphate. XTP + H2O <=> Xanthosine 5'-phosphate + Diphosphate (R02720, EC 3.6.1.66). Catalysed by XTP/dITP diphosphohydrolase: SpiBuddy_1078.
  dITP => 2'-Deoxyinosine 5'-phosphate. dITP + H2O <=> 2'-Deoxyinosine 5'-phosphate + Diphosphate (R03531, EC 3.6.1.66). Catalysed by XTP/dITP diphosphohydrolase: SpiBuddy_1078.
  2',3'-Cyclic AMP => 3'-AMP. 2',3'-Cyclic AMP + H2O <=> 3'-AMP (R03537, EC 3.1.4.16). Catalysed by 2',3'-cyclic-nucleotide 2'-phosphodiesterase / 3'-nucleotidase: SpiBuddy_1503; 2',3'-cyclic-nucleotide 2'-phosphodiesterase: SpiBuddy_2822.
  3'-AMP => Adenosine. 3'-AMP + H2O <=> Adenosine + Orthophosphate (R01562, EC 3.1.3.6). Catalysed by 2',3'-cyclic-nucleotide 2'-phosphodiesterase / 3'-nucleotidase: SpiBuddy_1503; 5'/3'-nucleotidase: SpiBuddy_2793.
  2',3'-Cyclic GMP => Guanosine 3'-phosphate. 2',3'-Cyclic GMP + H2O <=> Guanosine 3'-phosphate (R05135, EC 3.1.4.16). Catalysed by 2',3'-cyclic-nucleotide 2'-phosphodiesterase / 3'-nucleotidase: SpiBuddy_1503; 2',3'-cyclic-nucleotide 2'-phosphodiesterase: SpiBuddy_2822.
  Guanosine 3'-phosphate => Guanosine. Guanosine 3'-phosphate + H2O <=> Guanosine + Orthophosphate (R02148, EC 3.1.3.6). Catalysed by 2',3'-cyclic-nucleotide 2'-phosphodiesterase / 3'-nucleotidase: SpiBuddy_1503; 5'/3'-nucleotidase: SpiBuddy_2793.

Compounds on the reference map, across all species
ATP; ADP; CO2; Ammonia; AMP; GDP; Glycine; DNA; GTP; RNA; Glyoxylate; 3'-Phosphoadenylyl sulfate; Adenosine 3',5'-bisphosphate; Sulfate; L-Glutamine; ITP; Urea; IDP; D-Ribose 5-phosphate; 5-Phospho-alpha-D-ribose 1-diphosphate; IMP; dATP; GMP; Adenine; Carbamoyl phosphate; dADP; Adenosine; Adenylyl sulfate; Guanine; Hypoxanthine; dGTP; Inosine; ADP-ribose; Deoxyguanosine; dAMP; dGDP; dGMP; Urate; Xanthine; Guanosine; Allantoate; Deoxyadenosine; 3',5'-Cyclic AMP; (S)-Ureidoglycolate; alpha-D-Ribose 1-phosphate; Xanthosine 5'-phosphate; XTP; Oxalureate; 3',5'-Cyclic GMP; Guanosine 3',5'-bis(diphosphate); P1,P4-Bis(5'-adenosyl)tetraphosphate; P1,P4-Bis(5'-guanosyl) tetraphosphate; dIDP; dITP; 3'-AMP; Xanthosine; (S)-Ureidoglycine; (R)(-)-Allantoin; (S)-Allantoin; 2',3'-Cyclic AMP; N-Formiminoglycine; 5-Phosphoribosylamine; Aminoimidazole ribotide; Adenosine tetraphosphate; Inosine 5'-tetraphosphate; N6-(1,2-Dicarboxyethyl)-AMP; 5'-Phosphoribosylglycinamide; 5-Amino-4-imidazolecarboxyamide; 5'-Phosphoribosyl-N-formylglycinamide; P1,P4-Bis(5'-xanthosyl) tetraphosphate; Guanosine 3'-diphosphate 5'-triphosphate; 2-(Formamido)-N1-(5'-phosphoribosyl)acetamidine; 1-(5'-Phosphoribosyl)-5-amino-4-imidazolecarboxamide; 1-(5'-Phosphoribosyl)-5-formamido-4-imidazolecarboxamide; 1-(5-Phospho-D-ribosyl)-5-amino-4-imidazolecarboxylate; 1-(5'-Phosphoribosyl)-5-amino-4-(N-succinocarboxamide)-imidazole; 5-Aminoimidazole; Deoxyinosine; Urate-3-ribonucleoside; 5-Ureido-4-imidazole carboxylate; 5-Amino-4-imidazole carboxylate; Acetyl adenylate; Guanosine 3'-phosphate; 2',3'-Cyclic GMP; Imidazolone; 2'-Deoxyinosine 5'-phosphate; P1,P3-Bis(5'-adenosyl) triphosphate; 5'-Benzoylphosphoadenosine; 5'-Butyrylphosphoinosine; 5-Hydroxyisourate; 5-Hydroxy-2-oxo-4-ureido-2,5-dihydro-1H-imidazole-5-carboxylate; 5-Carboxyamino-1-(5-phospho-D-ribosyl)imidazole

Modules complete in this genome
  PRPP biosynthesis, ribose-5P => PRPP (M00005)
